urea cycle

Organism: Zea mays CML333
Source: MaizeGDB_E2P2_CML333 E2P2 pathway table (computationally predicted pathway/genome database)

Reaction steps:
1. 2 ATP + hydrogen carbonate + ammonium => 2 ADP + phosphate + carbamoyl phosphate + 2 H+ (EC 6.3.4.16; RXN-13202)
   no enzyme is linked to this step in the database
2. L-ornithine + carbamoyl phosphate <=> H+ + L-citrulline + phosphate (EC 2.1.3.3; ORNCARBAMTRANSFER-RXN)
   enzyme: ornithine carbamoyltransferase, encoded by Zm00026ab066580, Zm00026ab066610, Zm00026ab126510, Zm00026ab190220, Zm00026ab254520, Zm00026ab405510, Zm00026ab407920, Zm00026ab422110, Zm00026ab422130
   follows step 5
3. L-aspartate + L-citrulline + ATP => H+ + L-arginino-succinate + diphosphate + AMP (EC 6.3.4.5; ARGSUCCINSYN-RXN)
   enzyme: argininosuccinate synthase, encoded by Zm00026ab414300
4. L-arginino-succinate => L-arginine + fumarate (EC 4.3.2.1; ARGSUCCINLYA-RXN)
   enzyme: argininosuccinate lyase, encoded by Zm00026ab398580
5. H2O + L-arginine => urea + L-ornithine (EC 3.5.3.1; ARGINASE-RXN)
   enzyme: arginase, encoded by Zm00026ab421660

Genes (12): Zm00026ab066580, Zm00026ab066610, Zm00026ab126510, Zm00026ab190220, Zm00026ab254520, Zm00026ab405510, Zm00026ab407920, Zm00026ab422110, Zm00026ab422130, Zm00026ab414300, Zm00026ab398580, Zm00026ab421660

Identifier: PWY-4984
Synonyms: Krebs ornithine cycle; Krebs-Henseleit cycle
Pathway class: Nitrogen Compound Metabolism
Evidence in the reference record: computational

Summary (from the reference record of this pathway):
General background: L-arginine is an essential protein amino acid which is involved in a variety of vital cellular and developmental functions and is metabolized in several pathways, e.g. in the urea cycle (this pathway). Arginine contributes to the biosynthesis of polyamines (compare superpathway of polyamine biosynthesis), represents a storage and transport form of nitrogen and is a precursor for the formation of the signaling molecule nitric oxide (NO) (see citrulline-nitric oxide cycle) [PMID 13958361]. It has been shown that in plants arginine embodies the highest amount of free amino acid nitrogen which can reach up to 50% in developing seedlings [PMID 16666818]. In this cycle urea is formed from two amino groups stemming from arginine and ammonia. In comparison to ammonia urea is a rather nontoxic compound and may serve as storage compound for recyclable nitrogen. About the pathway: Most but not all enzymes involved in the urea cycle have been characterized in plants. While information about argininosuccinate synthase and carbamoyl phosphate synthase (ammonia) remains sparse the three residual enzymes, ornithine carbamoyltransferase, argininosuccinate lyase and arginase have been distinguished in Arabidopsis thaliana. The cDNA encoding for ornithine carbamoyltransferase (OTC) catalyzing the formation of citrulline has been identified from a T-DNA-tagged mutant [PMID 10561504] and the argininosuccinate lyase, the enzyme that reversibly converts argininosuccinate to arginine and fumarate has been partially purified from Arabidopsis [PMID 17651442]. The last step in the pathway the hydrolyzation of arginine to form ornithine under the liberation of urea is catalyzed by arginase. The enzymatic activity has bee confirmed by functional complementation of an arginase-deficient yeast mutant [PMID 7770544]. Arginase has been localized to mitochondria in soybean [PMID 10787060] which is also expected to be the case for other plants. Therefore arginine must enter the mitochondrion for further metabolization (e.g. arginase), and the resulting ornithine is exported from this organelle indicating the existence of amino acid transporters involved in the pathway. Recently mitochondrial transporters specific for arginine have been found and characterized in Arabidopsis supporting the current view of the pathway [PMID 16730327].
